L-threonine biosynthesis in Marinobacter salinus

Class: Amino-acid biosynthesis. Proteins placed by automatic annotation (unreviewed entries).

Sub-pathway: L-threonine from L-aspartate
Step 1 of 5: aspartate kinase (EC 2.7.2.4). Genes: BKP64_07860 (A0A1D9GKG6)
  L-aspartate + ATP = 4-phospho-L-aspartate + ADP [RHEA:23776]
Step 2 of 5: aspartate-semialdehyde dehydrogenase (EC 1.2.1.11). Genes: asd (BKP64_04985, A0A1D9GIU5)
  L-aspartate 4-semialdehyde + phosphate + NADP(+) = 4-phospho-L-aspartate + NADPH + H(+) [RHEA:24284]
Step 3 of 5: homoserine dehydrogenase (EC 1.1.1.3). Genes: BKP64_10380 (A0A1D9GLM2)
  L-homoserine + NAD(+) = L-aspartate 4-semialdehyde + NADH + H(+) [RHEA:15757]
Step 5 of 5: threonine synthase (EC 4.2.3.1). Genes: BKP64_10375 (A0A1D9GLL9)
  O-phospho-L-homoserine + H2O = L-threonine + phosphate [RHEA:10840]
